Malonyl-CoA biosynthesis in Saccharopolyspora elongata

Class: Lipid metabolism. Proteins placed by automatic annotation (unreviewed entries).

Sub-pathway: malonyl-CoA from acetyl-CoA
Step 1 of 1: acetyl-CoA carboxytransferase (EC 2.1.3.15). Genes: E1288_12145 (A0A4R4Z3X1)
  N(6)-carboxybiotinyl-L-lysyl-[protein] + acetyl-CoA = N(6)-biotinyl-L-lysyl-[protein] + malonyl-CoA [RHEA:54728]
